Peroxisome - Pseudactinotalea sp. HY158
KEGG pathway psei04146
Organism: Pseudactinotalea sp. HY158 (Prokaryotes > Bacteria > Actinomycetota > Pseudactinotalea)
Genes are placed on KEGG's reference pathway by orthology. The organism may not use every step.
Class: Cellular Processes > Transport and catabolism

Genes:
GCE65_14805: acyl-CoA dehydrogenase [K00232; EC 1.3.3.6]
GCE65_02470: AMP-binding protein [K01897; EC 6.2.1.3]
GCE65_06870: AMP-binding protein [K01897; EC 6.2.1.3]
nudC (GCE65_12785): NAD(+) diphosphatase [K03426; EC 3.6.1.22]
GCE65_05275: choline/carnitine O-acyltransferase [K00624; EC 2.3.1.7]
GCE65_00505: FAD-binding protein [K00803; EC 2.5.1.26]
GCE65_00490: HAD-IB family hydrolase [K13356; EC 1.2.1.84]
mvk (GCE65_00155): mevalonate kinase [K00869; EC 2.7.1.36]
GCE65_13185: NADP-dependent isocitrate dehydrogenase [K00031; EC 1.1.1.42]
GCE65_16000: catalase [K03781; EC 1.11.1.6]
GCE65_06825: superoxide dismutase [K04564; EC 1.15.1.1]
